shisonin biosynthesis

Organism: Brachypodium distachyon
Source: BrachypodiumCyc table of 20230103 (computationally predicted pathway/genome database)

Identifier: PWY-5284
Pathway class: Anthocyanin Biosynthesis
Expected taxonomic range: Magnoliopsida
Expected taxonomic range: Magnoliopsida
References: PMID 10066805, 11130659, 11809447, 12590125, 10845463, 12578391

Summary (from the reference record of this pathway):
General background: Acetylated anthocyanins have been identified in a wide variety of flowering plants contributing to the coloration of flowers [PMID 10066805] [PMID 10845463], UV protection and defense [PMID 11130659]. It has been found that anthocyanins exposed to UV irradiation are quite stable in neutral aqueous solutions supporting their biological role in blooming tissues under solar radiation. However, a change in pH or a decreasing number of molecular associations (e.g. acylation) causes the isomerization of the usually predominant E-isomers into their Z-configured counterparts which may affect their further conversion in the pathway. The color-stabilizing effect of acetylated anthocyanins has been investigated with regard to their possible usage as food colorants. Moreover, in dye-sensitized solar cells shisonin has been used as a coating pigment that contributes to light energy harvesting. Shisonin (this pathway), a mono-malonylated anthocyanin, has been found in high amounts in Labiatae. Together with the bi-malonylated anthocyanin salvianin (salvianin biosynthesis) shisonin constitutes a major flower pigment in that genus [PMID 11809447]. Both anthocyanins occur predominantly in different species, i.e. shisonin in Perilla [PMID 12590125] and salvianin in Salvia and share key enzymatic steps of their respective biosyntheses comprising glucosylation and aromatic and aliphatic acylation. About the pathway: Cyanidin 3-O-β-D-glucoside represents the starting compound that is 5-O-glucosylated [PMID 10066805] to yield cyanidin-3,5-diglucoside. The formation of shisonin, the precursor for the aliphatic acylation with malonyl-CoA to form malonylshisonin is carried out via 3-aromatic acylation with p-coumaric acid [PMID 10845463]. The exact biosynthetic route towards shisonin is still a matter of debate and the succession of 5-O-glucosylation and 3-O-acylation remains to be demonstrated. However, it has been experimentally verified that the involved enzymes, i.e. anthocyanin 5-O-glucosidase and anthocyanidin 3-aromatic acyltransferase, accept the various intermediates in both branches [PMID 10066805] Both enzymes, the 3-aromatic acyltransferase and the anthocyanin-5-O-glucoside-6'''-O-malonyltransferase [PMID 12578391] that produces malonylshisonin express high affinities towards both pelargonidin (salvianin biosynthesis) and cyanidin (shisonin biosynthesis) derived anthocyanidin intermediates forming the corresponding aromatic and aliphatic acylated compounds. Interestingly, metabolic profiling of two chemo-varietal forms of Perilla, a green and a red form, revealed that only the red form accumulates malonylshisonin. The occurrence of other primary and secondary metabolites had not been influenced indicating that specific genes encoding anthocyanin biosynthesis and regulatory proteins such as Myb and bHLH transcribtion factors account for the difference in anthocyanin production between those two anthocyanin-chemotypes of Perilla [PMID 12590125].

Reactions in order:
1. (E)-4-coumaroyl-CoA + cyanidin-3-O-β-D-glucoside => cyanidin 3-(p-coumaroyl)-glucoside + coenzyme A (EC 2.3.1.215; RXN-8204)
   enzyme: 4-coumaroyl-CoA:cyanidin-3-O-β-D-glucoside-6''-O-acyltransferase, encoded by Bradi5g23394
2. UDP-α-D-glucose + cyanidin 3-(p-coumaroyl)-glucoside => shisonin + UDP (EC 2.4.1; RXN-8205)
   no enzyme is linked to this step in the database
3. cyanidin-3-O-β-D-glucoside + UDP-α-D-glucose => cyanidin 3,5-di-O-β-D-glucoside + UDP (EC 2.4.1.298; RXN-8169)
   no enzyme is linked to this step in the database
4. (E)-4-coumaroyl-CoA + cyanidin 3,5-di-O-β-D-glucoside => shisonin + coenzyme A (EC 2.3.1; RXN-8170)
   enzyme: 4-coumaroyl-CoA:cyanidin-3,5-diglucoside-6''-O-acyltransferase, encoded by Bradi5g23394
5. shisonin + malonyl-CoA => malonylshisonin + coenzyme A (EC 2.3.1.172; RXN-8171)
   no enzyme is linked to this step in the database
   follows step 2

Genes (1): Bradi5g23394
